# Inositol phosphate metabolism - Natronosporangium hydrolyticum
KEGG pathway nhy00562
Organism: Natronosporangium hydrolyticum (Prokaryotes > Bacteria > Actinomycetota > Natronosporangium)
Genes are placed on KEGG's reference pathway by orthology. The organism may not use every step.
Class: Metabolism > Carbohydrate metabolism

Reactions:
1D-myo-Inositol 3-phosphate => myo-Inositol. 1D-myo-Inositol 3-phosphate + H2O <=> myo-Inositol + Orthophosphate (R01187, EC 3.1.3.25). Catalysed by myo-inositol-1(or 4)-monophosphatase: JQS43_16120, JQS43_17280.
Inositol 1-phosphate => myo-Inositol. Inositol 1-phosphate + H2O <=> myo-Inositol + Orthophosphate (R01185, EC 3.1.3.25). Catalysed by myo-inositol-1(or 4)-monophosphatase: JQS43_16120, JQS43_17280.
myo-Inositol <=> 2,4,6/3,5-Pentahydroxycyclohexanone. myo-Inositol + NAD+ <=> 2,4,6/3,5-Pentahydroxycyclohexanone + NADH + H+ (R01183, EC 1.1.1.18). Catalysed by myo-inositol 2-dehydrogenase / D-chiro-inositol 1-dehydrogenase: JQS43_03080.
Glycerone phosphate => D-Glyceraldehyde 3-phosphate. D-Glyceraldehyde 3-phosphate <=> Glycerone phosphate (R01015, EC 5.3.1.1). Catalysed by triosephosphate isomerase (TIM): JQS43_14815.
1D-myo-Inositol 3-phosphate => 1-Phosphatidyl-1D-myo-inositol 3-phosphate. 1D-myo-Inositol 3-phosphate + CDP-diacylglycerol <=> 1-Phosphatidyl-1D-myo-inositol 3-phosphate + CMP (R13328, EC 2.7.8.-). Catalysed by phosphatidylinositol phosphate synthase: JQS43_11955.
myo-Inositol 4-phosphate => myo-Inositol. myo-Inositol 4-phosphate + H2O <=> myo-Inositol + Orthophosphate (R01186, EC 3.1.3.25). Catalysed by myo-inositol-1(or 4)-monophosphatase: JQS43_16120, JQS43_17280.
D-Glucose 6-phosphate <=> 1D-myo-Inositol 3-phosphate (R07324, EC 5.5.1.4). Catalysed by myo-inositol-1-phosphate synthase: JQS43_25740.
1D-chiro-Inositol <=> 1-Keto-D-chiro-inositol. 1D-chiro-Inositol + NAD+ <=> 1-Keto-D-chiro-inositol + NADH + H+ (R09951, EC 1.1.1.369). Catalysed by myo-inositol 2-dehydrogenase / D-chiro-inositol 1-dehydrogenase: JQS43_03080.

Compounds on the reference map, across all species:
Acetyl-CoA; D-Glucose 6-phosphate; Glycerone phosphate; D-Glyceraldehyde 3-phosphate; myo-Inositol; D-Glucuronate; 3-Oxopropanoate; D-Tagaturonate; 1,2-Diacyl-sn-glycerol; 2,4,6/3,5-Pentahydroxycyclohexanone; Inositol 1-phosphate; 1-Phosphatidyl-D-myo-inositol; Phytic acid; 1D-myo-Inositol 1,4-bisphosphate; 1D-myo-Inositol 1,3,4-trisphosphate; D-myo-Inositol 1,4,5-trisphosphate; 1D-myo-Inositol 1,3,4,5-tetrakisphosphate; 1-Phosphatidyl-1D-myo-inositol 4-phosphate; 1D-myo-Inositol 1,3,4,5,6-pentakisphosphate; myo-Inositol 4-phosphate; D-Bornesitol; L-Bornesitol; 1D-myo-Inositol 3-phosphate; D-myo-Inositol 1,3-bisphosphate; D-myo-Inositol 3,4-bisphosphate; 3D-3,5/4-Trihydroxycyclohexane-1,2-dione; 1D-myo-Inositol 1,3,4,6-tetrakisphosphate; 1D-myo-Inositol 3,4,5,6-tetrakisphosphate; 1-Phosphatidyl-1D-myo-inositol 3-phosphate; D-myo-Inositol 1,2,4,5,6-pentakisphosphate; Inositol 1,2,3,5,6-pentakisphosphate; 1-Phosphatidyl-D-myo-inositol 4,5-bisphosphate; Phosphatidylinositol-3,4,5-trisphosphate; scyllo-Inositol; 2-Deoxy-5-keto-D-gluconic acid; 2-Deoxy-5-keto-D-gluconic acid 6-phosphate; 1-Diphosinositol pentakisphosphate; 5-PP-InsP5; 1-Phosphatidyl-1D-myo-inositol 3,4-bisphosphate; 1D-myo-Inositol 1,4,5,6-tetrakisphosphate; 1-Phosphatidyl-1D-myo-inositol 3,5-bisphosphate; 1-Phosphatidyl-1D-myo-inositol 5-phosphate; 5-Deoxy-D-glucuronate; CDP-1L-myo-inositol; Bis(1L-myo-inositol)-3,1'-phosphate 1-phosphate; 1D-chiro-Inositol; 1-Keto-D-chiro-inositol; 1D-myo-Inositol 1,5-bis(diphosphate) 2,3,4,6-tetrakisphosphate; 3-Dehydro-scyllo-inosose; 5-Dehydro-L-gluconate

Related pathways:
Glycolysis / Gluconeogenesis; Citrate cycle (TCA cycle); Pentose and glucuronate interconversions; Glycerophospholipid metabolism
